Organism: Rattus norvegicus (translated from human by orthology)
Evidence: text mining, prediction, high-throughput screens or automatic expansion of pathway diagrams; not curated as such by hand

Text-mined or predicted regulation:
Cdk1 (Cyclin-dependent kinase 1) acts on [this gene product] [NetworKIN; PMID 17570479]
Gsk3b acts on [this gene product] [NetworKIN; PMID 17570479]
Insr acts on [this gene product] [NetworKIN; PMID 17570479]
Mapk8 acts on [this gene product] [NetworKIN; PMID 17570479]
Tp53 (Cellular tumor antigen p53) regulates transcription of [this gene product] [PAZAR, DoRothEA confidence D; PMID 21394211]
Transcription factors without a cited paper, each regulates transcription of [this gene product]: A0A8I5ZMQ8, A6IHU9, Spi1, Tfap2c [PAZAR, DoRothEA confidence D]; A0A8I5ZPH2, Hmbox1 [ReMap, DoRothEA confidence D]; A6HJD2 [ENCODE-proximal]; A6JMJ5 [ENCODE-proximal, HOCOMOCO, ReMap, DoRothEA confidence C]

Target: Fubp1
Identifier: A0A8I5YBV8